A KEGG organism pathway
Organism: Riemerella columbina (Prokaryotes > Bacteria > Bacteroidota > Riemerella)
Genes are placed on KEGG's reference pathway by orthology. The organism may not use every step.

Reactions
  Taurine => 5-L-Glutamyl-taurine. (5-L-Glutamyl)-peptide + Taurine <=> Peptide + 5-L-Glutamyl-taurine (R01687, EC 2.3.2.2). Catalysed by gamma-glutamyltranspeptidase / glutathione hydrolase: ggt (NYR17_05940).
  L-Alanine <=> Pyruvate. L-Alanine + NAD+ + H2O <=> Pyruvate + Ammonia + NADH + H+ (R00396, EC 1.4.1.1). Catalysed by alanine dehydrogenase: NYR17_05125.

The pathway described above: Taurine and hypotaurine metabolism - Riemerella columbina
KEGG pathway rcl00430
Class: Metabolism > Metabolism of other amino acids
